Metabolic network rhea_SCHPO of Schizosaccharomyces pombe (strain 972 / ATCC 24843) (Fission yeast): one group of reactions.

- ribulose-phosphate 3-epimerase: D-ribulose 5-phosphate <=> D-xylulose 5-phosphate [generic compartment 1]. Genes: rpe1
- serine racemase: D-serine <=> L-serine [generic compartment 1]. Genes: sry1
- NAD(P)H-hydrate epimerase: (6S)-NADHX <=> (6R)-NADHX [generic compartment 1]. Genes: mug182
- NAD(P)H-hydrate epimerase: (6S)-NADPHX <=> (6R)-NADPHX [generic compartment 1]. Genes: mug182
- aldose 1-epimerase: alpha-D-glucose <=> beta-D-glucose [generic compartment 1]. Genes: gal10
- UDP-glucose 4-epimerase: UDP-alpha-D-galactose <=> UDP-alpha-D-glucose [generic compartment 1]. Genes: gal10 or uge1
- alanine racemase: D-alanine <=> L-alanine [generic compartment 1]. Genes: alr1 or alr2

Group: Isomerases: racemases and epimerases (EC 5.1)
